Starch and sucrose metabolism in unclassified Alistipes (metagenomic species pangenome msp_0417)
Subsystem of Gut microbiome atlas model msp_0417, a genome-scale metabolic model of unclassified Alistipes (metagenomic species pangenome msp_0417). It holds 15 reactions.
The model file names no subsystems; reactions are grouped by the subsystem or pathway that their identifiers have in BiGG, VMH, KEGG or MetaCyc, so a group may be only a fragment of its pathway.

reaction | equation | compartment | EC | gene rule | PMID
rxn00007: alpha,alpha-Trehalose glucohydrolase | H2O + TRHL -> 2 D-Glucose | cytosol | 3.2.1.28 | - | -
rxn08126: Amylomaltase (maltotriose) | Maltose + Amylotriose <-> D-Glucose + Maltotetraose | cytosol | 2.4.1.25 | - | -
rxn08127: Amylomaltase (maltotetraose) | Maltose + Maltotetraose <-> D-Glucose + Maltopentaose | cytosol | 2.4.1.25 | - | -
rxn08128: Amylomaltase (maltopentaose) | Maltose + Maltopentaose <-> D-Glucose + Maltohexaose | cytosol | 2.4.1.25 | - | -
rxn00020: beta-D-Glucoside glucohydrolase | H2O + CELB -> 2 beta-D-Glucose | cytosol | 3.2.1.21 | - | -
rxn00222: 1,4-beta-D-Glucan glucohydrolase | H2O + CELB -> 2 D-Glucose | cytosol | 3.2.1.74, 3.2.1.21 | - | -
rxn01008: UDPglucuronate 4-epimerase | UDPglucuronate <-> UDPgalacturonate | cytosol | 5.1.3.6 | - | -
rxn01967: beta-D-Glucose 1-phosphate 1,6-phosphomutase | beta-D-Glucose 1-phosphate <-> beta-D-Glucose 6-phosphate | cytosol | 5.4.2.6 | - | -
rxn06094: Dextrin 6-alpha-D-glucanohydrolase | H2O + Starch -> D-Glucose + Amylose | cytosol | 3.2.1.33 | - | -
rxn06096: 1,4-alpha-D-Glucan:orthophosphate alpha-D-glucosyltransferase | Phosphate + H+ + Starch <-> Glucose-1-phosphate + Amylose | cytosol | 2.4.1.1 | - | -
rxn00695: ATP:alpha-D-glucose-1-phosphate adenyltransferase | ATP + Glucose-1-phosphate <-> PPi + ADPglucose | cytosol | 2.7.7.27 | - | -
rxn06316: Cyclomaltodextrin dextrin-hydrolase (decyclizing) | H2O + Cyclomaltodextrin -> Maltodextrin | cytosol | 3.2.1.54 | - | -
rxn06403: D-Glucoside glucohydrolase | H2O + D-Glucoside -> D-Glucose + ROH | cytosol | 3.2.1.21 | - | -
rxn06097: 1,4-alpha-D-Glucan maltohydrolase | Starch -> 4 D-Glucose + Maltose | cytosol | 3.2.1.2 | - | -
rxn00022: alpha-D-Glucoside glucohydrolase | H2O + Maltose -> 2 D-Glucose | cytosol | 3.2.1.20 | - | -